# Glycerophospholipid metabolism - Catellatospora sp. IY07-71
KEGG pathway cati00564
Organism: Catellatospora sp. IY07-71 (Prokaryotes > Bacteria > Actinomycetota > Catellatospora)
Projected from a reference pathway through KEGG orthologs, so not all of it need apply to this organism.
Class: Metabolism > Lipid metabolism

Phosphatidylethanolamine (PE) biosynthesis, PA => PS => PE (module M00093, complete in this genome)
Step 1: Phosphatidate => CDP-diacylglycerol. CTP + Phosphatidate <=> Diphosphate + CDP-diacylglycerol (R01799, EC 2.7.7.41). Catalysed by phosphatidate cytidylyltransferase: CS0771_23760.
Step 2: CDP-diacylglycerol => Phosphatidylserine. CDP-diacylglycerol + L-Serine <=> CMP + Phosphatidylserine (R01800, EC 2.7.8.8). Catalysed by CDP-diacylglycerol---serine O-phosphatidyltransferase: CS0771_06190.
Step 3: Phosphatidylserine => Phosphatidylethanolamine. Phosphatidylserine <=> Phosphatidylethanolamine + CO2 (R02055, EC 4.1.1.65). Catalysed by phosphatidylserine decarboxylase: CS0771_06180.

Further reactions
* 1,2-Diacyl-sn-glycerol => Phosphatidate. ATP + 1,2-Diacyl-sn-glycerol <=> ADP + Phosphatidate (R02240, EC 2.7.1.107). Catalysed by diacylglycerol kinase (ATP): CS0771_67810.
* sn-Glycero-3-phosphocholine => sn-Glycerol 3-phosphate + Choline. sn-Glycero-3-phosphocholine + H2O <=> Choline + sn-Glycerol 3-phosphate (R01030, EC 3.1.4.46). Catalysed by glycerophosphoryl diester phosphodiesterase: CS0771_66020, CS0771_13980, glpQ (CS0771_36830).
* sn-Glycerol 3-phosphate <=> Glycerone phosphate. sn-Glycerol 3-phosphate + NAD+ <=> Glycerone phosphate + NADH + H+ (R00842, EC 1.1.1.94). Catalysed by glycerol-3-phosphate dehydrogenase (NAD(P)+): gpsA_2 (CS0771_70180), gpsA_1 (CS0771_23120).
* 1-Acyl-sn-glycerol 3-phosphate => Phosphatidate. Phosphatidate + CoA <=> 1-Acyl-sn-glycerol 3-phosphate + Acyl-CoA (R02241, EC 2.3.1.51). Catalysed by 1-acyl-sn-glycerol-3-phosphate acyltransferase: plsC_2 (CS0771_66040), plsC_3 (CS0771_74250), plsC_1 (CS0771_00790), CS0771_15380, CS0771_23110, CS0771_29280.
* Glycerone phosphate => sn-Glycerol 1-phosphate. sn-Glycerol 1-phosphate + NAD+ <=> Glycerone phosphate + NADH + H+ (R05679, EC 1.1.1.261). Catalysed by glycerol-1-phosphate dehydrogenase [NAD(P)+]: CS0771_11630.
* Glycerone phosphate => sn-Glycerol 1-phosphate. sn-Glycerol 1-phosphate + NADP+ <=> Glycerone phosphate + NADPH + H+ (R05680, EC 1.1.1.261). Catalysed by glycerol-1-phosphate dehydrogenase [NAD(P)+]: CS0771_11630.
* sn-Glycerol 3-phosphate <=> Glycerone phosphate. sn-Glycerol 3-phosphate + NADP+ <=> Glycerone phosphate + NADPH + H+ (R00844, EC 1.1.1.94). Catalysed by glycerol-3-phosphate dehydrogenase (NAD(P)+): gpsA_2, gpsA_1.
* sn-Glycerol 3-phosphate <=> Glycerone phosphate. sn-Glycerol 3-phosphate + FAD <=> Glycerone phosphate + FADH2 (R00848, EC 1.1.5.3). Catalysed by glycerol-3-phosphate dehydrogenase: CS0771_03210, CS0771_09470, CS0771_38740.
* sn-Glycero-3-phosphoethanolamine => Ethanolamine + sn-Glycerol 3-phosphate. sn-Glycero-3-phosphoethanolamine + H2O <=> Ethanolamine + sn-Glycerol 3-phosphate (R01470, EC 3.1.4.46). Catalysed by glycerophosphoryl diester phosphodiesterase: CS0771_66020, CS0771_13980, glpQ.
* CDP-diacylglycerol => Phosphatidylglycerophosphate. CDP-diacylglycerol + sn-Glycerol 3-phosphate <=> CMP + Phosphatidylglycerophosphate (R01801, EC 2.7.8.5). Catalysed by CDP-diacylglycerol---glycerol-3-phosphate 3-phosphatidyltransferase: pgsA_2 (CS0771_24450).
* CDP-diacylglycerol + Phosphatidylglycerol => Cardiolipin. Phosphatidylglycerol + CDP-diacylglycerol <=> Cardiolipin + CMP (R02030, EC 2.7.8.41). Catalysed by cardiolipin synthase (CMP-forming): CS0771_67270.

Modules complete in this genome
* Phosphatidylethanolamine (PE) biosynthesis, PA => PS => PE (M00093)
